Pectin degradation in Chitinophaga parva

Class: Glycan metabolism. Proteins placed by automatic annotation (unreviewed entries).

Sub-pathway: 2-dehydro-3-deoxy-D-gluconate from pectin
Step 4 of 5: 5-dehydro-4-deoxy-D-glucuronate isomerase (EC 5.3.1.17). Genes: kduI (DCC81_17790, A0A2T7BIL3)
  5-dehydro-4-deoxy-D-glucuronate = 3-deoxy-D-glycero-2,5-hexodiulosonate [RHEA:23896]
